Biotin metabolism - Candidatus Cytomitobacter primus
KEGG pathway cpri00780
Organism: Candidatus Cytomitobacter primus (Prokaryotes > Bacteria > Alphaproteobacteria > Cytomitobacter)
Derived from the reference map by orthology, which does not show that the pathway is active here.
Class: Metabolism > Metabolism of cofactors and vitamins

## Pimeloyl-ACP biosynthesis, BioC-BioH pathway, malonyl-ACP => pimeloyl-ACP (module M00572, partly present)
Step 1: Malonyl-[acyl-carrier protein] => Malonyl-[acp] methyl ester. Reaction R09543. No gene is listed for this step.
Step 2: Malonyl-[acp] methyl ester => 3-Ketoglutaryl-[acp] methyl ester. Malonyl-[acp] methyl ester + Malonyl-[acyl-carrier protein] <=> 3-Ketoglutaryl-[acp] methyl ester + CO2 + Acyl-carrier protein (R10115, EC 2.3.1.179). Catalysed by 3-oxoacyl-[acyl-carrier-protein] synthase II: fabF (FZC34_02115).
Step 3: 3-Ketoglutaryl-[acp] methyl ester => 3-Hydroxyglutaryl-[acp] methyl ester. 3-Ketoglutaryl-[acp] methyl ester + NADPH + H+ <=> 3-Hydroxyglutaryl-[acp] methyl ester + NADP+ (R10116, EC 1.1.1.100). Catalysed by 3-oxoacyl-[acyl-carrier protein] reductase: FZC34_00825.
Step 4: 3-Hydroxyglutaryl-[acp] methyl ester => Enoylglutaryl-[acp] methyl ester. 3-Hydroxyglutaryl-[acp] methyl ester <=> Enoylglutaryl-[acp] methyl ester + H2O (R10117, EC 4.2.1.59). Catalysed by 3-hydroxyacyl-[acyl-carrier-protein] dehydratase: fabZ (FZC34_02540).
Step 5: Enoylglutaryl-[acp] methyl ester => Glutaryl-[acp] methyl ester. Enoylglutaryl-[acp] methyl ester + NADPH + H+ <=> Glutaryl-[acp] methyl ester + NADP+ (R10118, EC 1.3.1.10). Catalysed by enoyl-[acyl-carrier protein] reductase I: FZC34_01920.
Step 6: Glutaryl-[acp] methyl ester => 3-Ketopimeloyl-[acp] methyl ester. Glutaryl-[acp] methyl ester + Malonyl-[acyl-carrier protein] <=> 3-Ketopimeloyl-[acp] methyl ester + CO2 + Acyl-carrier protein (R10119, EC 2.3.1.179). Catalysed by 3-oxoacyl-[acyl-carrier-protein] synthase II: fabF.
Step 7: 3-Ketopimeloyl-[acp] methyl ester => 3-Hydroxypimeloyl-[acp] methyl ester. 3-Ketopimeloyl-[acp] methyl ester + NADPH + H+ <=> 3-Hydroxypimeloyl-[acp] methyl ester + NADP+ (R10120, EC 1.1.1.100). Catalysed by 3-oxoacyl-[acyl-carrier protein] reductase: FZC34_00825.
Step 8: 3-Hydroxypimeloyl-[acp] methyl ester => Enoylpimeloyl-[acp] methyl ester. 3-Hydroxypimeloyl-[acp] methyl ester <=> Enoylpimeloyl-[acp] methyl ester + H2O (R10121, EC 4.2.1.59). Catalysed by 3-hydroxyacyl-[acyl-carrier-protein] dehydratase: fabZ.
Step 9: Enoylpimeloyl-[acp] methyl ester => Pimeloyl-[acyl-carrier protein] methyl ester. Enoylpimeloyl-[acp] methyl ester + NADPH + H+ <=> Pimeloyl-[acyl-carrier protein] methyl ester + NADP+ (R10122, EC 1.3.1.10). Catalysed by enoyl-[acyl-carrier protein] reductase I: FZC34_01920.
Step 10: Pimeloyl-[acyl-carrier protein] methyl ester => Pimeloyl-[acyl-carrier protein]. Reaction R09725. No gene is listed for this step.

## Further reactions
  Biotin => Biotinyl-5'-AMP. ATP + Biotin <=> Diphosphate + Biotinyl-5'-AMP (R01074, EC 6.3.4.15). Catalysed by BirA family transcriptional regulator, biotin operon repressor / biotin---[acetyl-CoA-carboxylase] ligase: FZC34_00530.
  Biotinyl-5'-AMP => Holo-[carboxylase]. Biotinyl-5'-AMP + Apo-[carboxylase] <=> AMP + Holo-[carboxylase] (R05145, EC 6.3.4.15). Catalysed by BirA family transcriptional regulator, biotin operon repressor / biotin---[acetyl-CoA-carboxylase] ligase: FZC34_00530.
